Pentose and glucuronate interconversions in Clostridium leptum DSM 753
Subsystem of AGORA2 Clostridium leptum DSM 753, a genome-scale metabolic model of Clostridium leptum DSM 753, version 2.01. It holds 6 reactions and 8 genes.

- L-arabinitol + NADP+ <-> L-arabinose + H+ + NADPH in the cytosol. L-arabinitol:NADP oxidoreductase (EC 1.1.1.21), encoded by 428125.8.peg.1651 or 428125.8.peg.866 or 428125.8.peg.945. MetaNetX MNXR757.
- 2-Dehydro-3-deoxy-D-gluconate + ATP -> 2-Dehydro-3-deoxy-D-gluconate 6-phosphate + ADP + H+ in the cytosol. 2-dehydro-3-deoxygluconokinase (EC 2.7.1.178, 2.7.1.45), encoded by 428125.8.peg.468.
- L-Ribulose 5-phosphate <-> L-Xylulose 5-phosphate in the cytosol. L-ribulose-5-phosphate 3-epimerase (EC 5.1.3.22, 5.-.-.-), encoded by 428125.8.942_38.peg. MetaNetX MNXR5347.
- L-Ribulose 5-phosphate <-> D-xylulose 5-phosphate(2-) in the cytosol. L-ribulose-phosphate 4-epimerase (EC 5.1.3.4), encoded by 428125.8.peg.171. MetaNetX MNXR4588.
- ATP + L-xylulose <-> ADP + H+ + L-Xylulose 1-phosphate in the cytosol. Rhamnulokinase (EC 2.7.1.5), encoded by 428125.8.peg.2821. MetaNetX MNXR73818.
- H2O + 2 NAD+ + UDPglucose <-> 3 H+ + 2 NADH + UDP-D-glucuronate in the cytosol. UDPglucoseNAD+ oxidoreductase (EC 1.1.1.22), encoded by 428125.8.peg.2370. MetaNetX MNXR70030.